Pathway: ABC transporters - Nocardia sputorum
KEGG pathway nspu02010
Organism: Nocardia sputorum (Prokaryotes > Bacteria > Actinomycetota > Nocardia)
Projected from a reference pathway through KEGG orthologs, so not all of it need apply to this organism.
Class: Environmental Information Processing > Membrane transport

Interactions and regulation (reference wiring, genes placed by orthology)
Key: -> activation, -| inhibition, => induced expression, =| repressed expression, --- binding, -+- dissociation, ..> indirect effect, -/- lost interaction, ... state change.
Sulfate/Thiosulfate is linked to the complex of cysA + IFM12276_47980 [cysW] + cysT (relation type not given)
Orthophosphate is linked to the complex of pstB + IFM12276_03150 [pstA] + IFM12276_03140 [pstC] + IFM12276_03130 [pstS]/IFM12276_14690 [pstS] (relation type not given)
Lipopolysaccharide is linked to the complex of IFM12276_66110 [wzt] + IFM12276_66120 [wzm] (relation type not given)
Alkanesulfonate is linked to the complex of ssuB1_1 group (ssuB1_1, ssuB_1, ssuB_2, ssuB1_2, IFM12276_37920 [ssuB]) + ssuC_1 group (ssuC_1, ssuC_2, IFM12276_26280 [ssuC], IFM12276_37910 [ssuC], IFM12276_38240 [ssuC]) + ssuA2 group (ssuA2, ssuA, IFM12276_26320 [ssuA], IFM12276_37900 [ssuA], IFM12276_38250 [ssuA], IFM12276_43840 [ssuA]) (relation type not given)
Fe3+ is linked to the complex of fbpC + IFM12276_52080 [afuB] + IFM12276_52070 [afuA] (relation type not given)
Molybdate is linked to the complex of IFM12276_29830 [modC] + IFM12276_29820 [modB] + IFM12276_29810 [modA] (relation type not given)
L-Cystine is linked to the complex of IFM12276_43360 [tcyB] + IFM12276_43370 [tcyA] (relation type not given)
L-Glutamate is linked to the complex of IFM12276_17200 [gluA] + IFM12276_17170 [gluD] + IFM12276_17180 [gluC] + IFM12276_17190 [gluB]/IFM12276_29880 [gluB] (relation type not given)
Maltose/Maltodextrin is linked to IFM12276_35930 [msmX]/IFM12276_62100 [msmX] (relation type not given)
Betaine/Choline/L-Proline is linked to the complex of IFM12276_07760 [opuA]/IFM12276_08480 [opuA]/IFM12276_34200 [opuA] + IFM12276_07750 [opuBD] group (IFM12276_07750 [opuBD], IFM12276_07770 [opuBD], IFM12276_08460 [opuBD], IFM12276_08470 [opuBD], IFM12276_34190 [opuBD], IFM12276_34210 [opuBD]) + IFM12276_07740 [opuC] group (IFM12276_07740 [opuC], IFM12276_08490 [opuC], IFM12276_08500 [opuC], IFM12276_34220 [opuC]) (relation type not given)
Galactose oligosaccharide/Cyclomaltodextrin/Maltodextrin is linked to IFM12276_35930 [msmX]/IFM12276_62100 [msmX] (relation type not given)
L-Valine/L-Leucine/L-Isoleucine is linked to the complex of livF + IFM12276_43270 [livM] + IFM12276_43280 [livH] + livK/IFM12276_43290 [livK] (relation type not given)
Melibiose/Raffinose/Isomaltotriose is linked to IFM12276_35930 [msmX]/IFM12276_62100 [msmX] (relation type not given)
Mannitol/D-Sorbitol is linked to IFM12276_35930 [msmX]/IFM12276_62100 [msmX] (relation type not given)
Urea is linked to the complex of IFM12276_58740 [urtE] + IFM12276_58730 [urtD] + IFM12276_58720 [urtC] + IFM12276_58710 [urtB] + IFM12276_02790 [urtA]/IFM12276_58700 [urtA] (relation type not given)
Sucrose/Maltose/alpha,alpha-Trehalose is linked to the complex of IFM12276_26390 [aglE] + IFM12276_35930 [msmX]/IFM12276_62100 [msmX] (relation type not given)
Oligopeptide is linked to the complex of IFM12276_00040 [oppF] + IFM12276_00030 [oppC] + dppB + dppA (relation type not given)
alpha,alpha-Trehalose/Maltose is linked to the complex of IFM12276_62220 [thuG] + IFM12276_62210 [thuF] + IFM12276_62200 [thuE] (relation type not given)
Glutathione is linked to the complex of oppD + oppC + IFM12276_65500 [gsiC] + IFM12276_65450 [gsiB]/IFM12276_65460 [gsiB]/IFM12276_65470 [gsiB] (relation type not given)
Cellobiose is linked to IFM12276_35930 [msmX]/IFM12276_62100 [msmX] (relation type not given)
alpha-1,5-L-Arabinobiose/alpha-1,5-L-Arabinotriose/alpha-1,5-L-Arabinotetraose is linked to IFM12276_35930 [msmX]/IFM12276_62100 [msmX] (relation type not given)
Chitobiose is linked to IFM12276_35930 [msmX]/IFM12276_62100 [msmX] (relation type not given)
Phospholipid is linked to the complex of IFM12276_56720 [mlaF] + yrbE4A group (yrbE4A, IFM12276_02450 [mlaE], IFM12276_22050 [mlaE], IFM12276_22060 [mlaE], IFM12276_23300 [mlaE], IFM12276_23310 [mlaE], IFM12276_25940 [mlaE], IFM12276_25950 [mlaE], IFM12276_56700 [mlaE], IFM12276_56710 [mlaE], IFM12276_63260 [mlaE], IFM12276_63270 [mlaE]) + mce3C group (mce3C, IFM12276_02460 [mlaD], IFM12276_02470 [mlaD], IFM12276_02490 [mlaD], IFM12276_02500 [mlaD], IFM12276_02510 [mlaD], IFM12276_22070 [mlaD], IFM12276_22080 [mlaD], IFM12276_22090 [mlaD], IFM12276_22100 [mlaD], IFM12276_22110 [mlaD], IFM12276_22120 [mlaD], IFM12276_23240 [mlaD], IFM12276_23250 [mlaD], IFM12276_23260 [mlaD], IFM12276_23270 [mlaD], IFM12276_23280 [mlaD], IFM12276_23290 [mlaD], IFM12276_25880 [mlaD], IFM12276_25890 [mlaD], IFM12276_25900 [mlaD], IFM12276_25910 [mlaD], IFM12276_25920 [mlaD], IFM12276_25930 [mlaD], IFM12276_30310 [mlaD], IFM12276_41690 [mlaD], IFM12276_56640 [mlaD], IFM12276_56650 [mlaD], IFM12276_56660 [mlaD], IFM12276_56670 [mlaD], IFM12276_56680 [mlaD], IFM12276_56690 [mlaD], IFM12276_63200 [mlaD], IFM12276_63210 [mlaD], IFM12276_63220 [mlaD], IFM12276_63230 [mlaD], IFM12276_63240 [mlaD], IFM12276_63250 [mlaD]) (relation type not given)
Manganese is linked to the complex of IFM12276_12210 [mntA] + IFM12276_12220 [mntB] + IFM12276_12200 [mntC] (relation type not given)
Coelichelin/Fe-enterobactin is linked to the complex of IFM12276_55410 [fagD] + IFM12276_36870 [fepD] + IFM12276_36890 [fepC] + IFM12276_36880 [fepG] (relation type not given)
D-Glucose/D-Mannose is linked to IFM12276_35930 [msmX]/IFM12276_62100 [msmX] (relation type not given)
D-Xylose is linked to the complex of IFM12276_50960 [xylG] + IFM12276_50950 [xylH] + IFM12276_50970 [xylF] (relation type not given)
Biotin is linked to the complex of IFM12276_35690 [bioN] + IFM12276_35700 [bioM] + IFM12276_35730 [bioY] (relation type not given)
Biotin is linked to the complex of IFM12276_04260 [ecfT] + IFM12276_35730 [bioY] (relation type not given)

Genes
IFM12276_48000: putative sulfate ABC transporter, sulfate-binding protein SubI [K23163]
cysT (IFM12276_47990): sulfate ABC transporter permease subunit CysT [K02046]
IFM12276_47980: putative sulfate ABC transporter, permease protein CysW [K02047]
cysA (IFM12276_47970): sulfate/thiosulfate import ATP-binding protein CysA [K02045; EC 7.3.2.3]
IFM12276_26320: hypothetical protein [K15553]
IFM12276_37900: putative nitrate ABC transporter, periplasmic protein [K15553]
ssuA2 (IFM12276_38180): sulfonate ABC transporter substrate-binding protein [K15553]
IFM12276_38250: sulfonate ABC transporter substrate-binding protein [K15553]
ssuA (IFM12276_38650): nitrate ABC transporter substrate-binding protein [K15553]
IFM12276_43840: sulfonate ABC transporter periplasmic sulfonate-binding protein SsuA [K15553]
IFM12276_26280: ABC transporter permease [K15554]
IFM12276_37910: putative nitrate ABC transporter, permease protein [K15554]
IFM12276_38240: sulfonate ABC transporter permease [K15554]
ssuC_1 (IFM12276_38660): ABC transporter permease [K15554]
ssuC_2 (IFM12276_43830): ABC transporter permease [K15554]
ssuB1_1 (IFM12276_26290): aliphatic sulfonates import ATP-binding protein SsuB 1 [K15555; EC 7.6.2.14]
IFM12276_37920: putative nitrate ABC transporter, ATP-binding protein [K15555; EC 7.6.2.14]
ssuB_1 (IFM12276_38230): aliphatic sulfonate ABC transporter ATP-binding protein [K15555; EC 7.6.2.14]
ssuB_2 (IFM12276_38670): mannosyltransferase [K15555; EC 7.6.2.14]
ssuB1_2 (IFM12276_43820): aliphatic sulfonates import ATP-binding protein SsuB 1 [K15555; EC 7.6.2.14]
IFM12276_29810: molybdate-binding protein [K02020]
IFM12276_29820: molybdate ABC transporter permease [K02018]
IFM12276_29830: ABC transporter ATP-binding protein [K02017; EC 7.3.2.5]
IFM12276_52070: iron ABC transporter substrate-binding protein [K02012]
IFM12276_52080: iron ABC transporter permease [K02011]
fbpC (IFM12276_52090): Fe(3+) ions import ATP-binding protein FbpC [K02010; EC 7.2.2.7]
IFM12276_07740: glycine/betaine ABC transporter substrate-binding protein [K05845]
IFM12276_08490: putative amino acid ABC transporter, substrate binding protein [K05845]
IFM12276_08500: putative lipoprotein LpqZ [K05845]
IFM12276_34220: glycine/betaine ABC transporter substrate-binding protein [K05845]
IFM12276_07750: ABC transporter permease [K05846]
IFM12276_07770: ABC transporter permease [K05846]
IFM12276_08460: putative osmoprotectant (glycine betaine/carnitine/choline/l-proline) ABC transporter ProZ [K05846]
IFM12276_08470: ABC transporter permease [K05846]
IFM12276_34190: ABC transporter permease [K05846]
IFM12276_34210: permease [K05846]
IFM12276_07760: ABC transporter [K05847; EC 7.6.2.9]
IFM12276_08480: putative amino acid ABC transporter, ATP-binding protein [K05847; EC 7.6.2.9]
IFM12276_34200: ABC transporter [K05847; EC 7.6.2.9]
IFM12276_35930: sugar ABC transporter ATP-binding protein [K10112; EC 7.5.2.-]
IFM12276_62100: sugar ABC transporter ATP-binding protein [K10112; EC 7.5.2.-]
IFM12276_26390: sugar ABC transporter substrate-binding protein [K10232]
IFM12276_62200: ABC transporter substrate-binding protein [K10236]
IFM12276_62210: ABC transporter permease [K10237]
IFM12276_62220: ABC transporter permease [K10238]
IFM12276_02460: virulence factor [K02067]
IFM12276_02470: hypothetical MCE-family protein [K02067]
mce3C (IFM12276_02480): Mce family protein Mce3C [K02067]
IFM12276_02490: mammalian cell entry protein [K02067]
IFM12276_02500: mammalian cell entry protein [K02067]
IFM12276_02510: hypothetical MCE-family protein [K02067]
IFM12276_22070: hypothetical protein [K02067]
IFM12276_22080: putative MCE family protein [K02067]
IFM12276_22090: putative MCE family protein [K02067]
IFM12276_22100: putative Mce family protein [K02067]
IFM12276_22110: putative Mce family protein [K02067]
IFM12276_22120: putative Mce family protein [K02067]
IFM12276_23240: hypothetical protein [K02067]
IFM12276_23250: putative Mce family protein [K02067]
IFM12276_23260: putative Mce family protein [K02067]
IFM12276_23270: putative Mce family protein [K02067]
IFM12276_23280: putative Mce family protein [K02067]
IFM12276_23290: hypothetical protein [K02067]
IFM12276_25880: hypothetical protein [K02067]
IFM12276_25890: hypothetical protein [K02067]
IFM12276_25900: hypothetical protein [K02067]
IFM12276_25910: putative Mce family protein [K02067]
IFM12276_25920: putative Mce family protein [K02067]
IFM12276_25930: hypothetical protein [K02067]
IFM12276_30310: putative Mce family protein [K02067]
IFM12276_41690: hypothetical MCE-family protein [K02067]
IFM12276_56640: ABC transporter substrate-binding protein [K02067]
IFM12276_56650: ABC transporter substrate-binding protein [K02067]
IFM12276_56660: hypothetical protein [K02067]
IFM12276_56670: ABC transporter substrate-binding protein [K02067]
IFM12276_56680: ABC transporter substrate-binding protein [K02067]
IFM12276_56690: ABC transporter substrate-binding protein [K02067]
IFM12276_63200: putative Mce family protein [K02067]
IFM12276_63210: putative Mce family protein [K02067]
IFM12276_63220: putative Mce family protein [K02067]
IFM12276_63230: putative Mce family protein [K02067]
IFM12276_63240: mammalian cell entry protein [K02067]
IFM12276_63250: mammalian cell entry protein [K02067]
yrbE4A (IFM12276_02440): ABC transporter permease [K02066]
IFM12276_02450: ABC transporter permease [K02066]
IFM12276_22050: putative YrbE family protein [K02066]
IFM12276_22060: ABC transporter permease [K02066]
IFM12276_23300: putative YrbE family protein [K02066]
IFM12276_23310: putative YrbE family protein [K02066]
IFM12276_25940: putative YrbE family protein [K02066]
IFM12276_25950: putative YrbE family protein [K02066]
IFM12276_56700: ABC transporter permease [K02066]
IFM12276_56710: ABC transporter permease [K02066]
IFM12276_63260: putative YrbE family protein [K02066]
IFM12276_63270: putative YrbE family protein [K02066]
IFM12276_56720: ABC transporter ATP-binding protein [K02065]
IFM12276_50970: sugar ABC transporter substrate-binding protein [K10543]
IFM12276_50950: ABC transporter permease [K10544]
IFM12276_50960: sugar ABC transporter ATP-binding protein [K10545; EC 7.5.2.10]
IFM12276_03130: phosphate-binding protein PstS [K02040]
IFM12276_14690: phosphate-binding protein [K02040]
IFM12276_03140: phosphate transport system permease protein [K02037]
IFM12276_03150: phosphate transport system permease protein PstA [K02038]
pstB (IFM12276_03160): phosphate import ATP-binding protein PstB [K02036; EC 7.3.2.1]
IFM12276_17190: glutamate-binding protein [K10005]
IFM12276_29880: glutamate-binding protein [K10005]
IFM12276_17180: glutamate ABC transporter permease [K10006]
IFM12276_17170: putative glutamate ABC transporter, permease [K10007]
IFM12276_17200: arginine ABC transporter ATP-binding protein [K10008; EC 7.4.2.1]
IFM12276_43370: hypothetical protein [K02424]
IFM12276_43360: hypothetical protein [K10009]
livK (IFM12276_30980): ABC transporter substrate-binding protein [K01999]
IFM12276_43290: putative ABC transporter/extracellular ligand-binding receptor [K01999]
IFM12276_43280: branched-chain amino acid ABC transporter permease [K01997]
IFM12276_43270: hypothetical protein [K01998]
livF (IFM12276_31000): ABC transporter ATP-binding protein [K01996]
IFM12276_02790: hypothetical protein [K11959]
IFM12276_58700: urea ABC transporter substrate-binding protein [K11959]
IFM12276_58710: branched-chain amino acid ABC transporter permease [K11960]
IFM12276_58720: urea ABC transporter permease subunit UrtC [K11961]
IFM12276_58730: ABC transporter ATP-binding protein [K11962]
IFM12276_58740: ABC transporter ATP-binding protein [K11963]
dppA (IFM12276_00010): ABC transporter substrate-binding protein [K15580]
dppB (IFM12276_00020): peptide ABC transporter [K15581]
IFM12276_00030: ABC transporter permease [K15582]
IFM12276_00040: ABC transporter ATP-binding protein [K10823, K15583]
IFM12276_65450: ABC transporter substrate-binding protein [K13889]
IFM12276_65460: hypothetical protein [K13889]
IFM12276_65470: hypothetical protein [K13889]
IFM12276_65500: peptide ABC transporter permease [K13890]
oppC (IFM12276_65490): ABC transporter permease [K13891]
oppD (IFM12276_65480): ABC transporter ATP-binding protein [K13892]
IFM12276_55410: iron siderophore-binding protein [K25286]
IFM12276_36870: iron ABC transporter permease [K23186]
IFM12276_36880: iron ABC transporter [K23187]
IFM12276_36890: iron-enterobactin transporter ATP-binding protein [K23188; EC 7.2.2.17, 7.2.2.-]
IFM12276_12200: metal ABC transporter substrate-binding protein [K11601]
IFM12276_12220: membrane protein [K11602]
IFM12276_12210: ABC transporter [K11603; EC 7.2.2.5]
IFM12276_35730: BioY family transporter [K03523]
IFM12276_35690: cobalt ABC transporter permease [K16783]
IFM12276_35700: ABC transporter ATPase [K16784; EC 7.6.2.-]
IFM12276_04260: hypothetical protein [K16785]
IFM12276_66120: sugar ABC transporter permease [K09690]
IFM12276_66110: putative o-antigen/lipopolysaccharide transport ATP-binding protein ABC transporter RfbE [K09691; EC 7.5.2.14]
IFM12276_53090: hypothetical protein [K20491]
IFM12276_53080: lantibiotic ABC transporter ATP-binding protein [K20490]
IFM12276_11520: cell division protein FtsX [K09811]
ftsE (IFM12276_11530): cell division ATP-binding protein FtsE [K09812]
IFM12276_41420: ABC transporter ATP-binding protein [K14698; EC 7.-.-.-]
IFM12276_55550: ABC transporter ATP-binding protein [K14698; EC 7.-.-.-]
IFM12276_41410: ABC transporter ATP-binding protein [K14699; EC 7.-.-.-]
IFM12276_55540: ABC transporter [K14699; EC 7.-.-.-]
IFM12276_66490: multidrug ABC transporter ATP-binding protein [K18887]
IFM12276_66500: multidrug ABC transporter ATP-binding protein [K18888]
cydC (IFM12276_03030): thiol reductant ABC exporter subunit CydC [K16012]
IFM12276_03020: hypothetical protein [K16013]
